# C5-Branched dibasic acid metabolism - Acaryochloris marina
KEGG pathway amr00660
Organism: Acaryochloris marina (Prokaryotes > Bacteria > Cyanobacteriota > Acaryochloris)
Projected from a reference pathway through KEGG orthologs, so not all of it need apply to this organism.
Class: Metabolism > Carbohydrate metabolism

[Isoleucine biosynthesis, pyruvate => 2-oxobutanoate (module M00535, partly present)]
1) Pyruvate => (R)-2-Methylmalate. Reaction R07399. No gene is listed for this step.
2) (R)-2-Methylmalate <=> 2-Methylmaleate. (R)-2-Methylmalate <=> 2-Methylmaleate + H2O (R03896, EC 4.2.1.35). Catalysed by 3-isopropylmalate/(R)-2-methylmalate dehydratase large subunit: leuC (AM1_4505); 3-isopropylmalate/(R)-2-methylmalate dehydratase small subunit: leuD (AM1_0904).
3) 2-Methylmaleate <=> D-erythro-3-Methylmalate. 2-Methylmaleate + H2O <=> D-erythro-3-Methylmalate (R03898, EC 4.2.1.35). Catalysed by 3-isopropylmalate/(R)-2-methylmalate dehydratase large subunit: leuC; 3-isopropylmalate/(R)-2-methylmalate dehydratase small subunit: leuD.
4) D-erythro-3-Methylmalate <=> 2-Oxobutanoate. 2-Oxobutanoate + CO2 + NADH + H+ <=> D-erythro-3-Methylmalate + NAD+ (R00994, EC 1.1.1.85). Catalysed by 3-isopropylmalate dehydrogenase: leuB (AM1_0898).

[Further reactions]
* Pyruvate => Parapyruvate. Parapyruvate <=> 2 Pyruvate (R00008, EC 4.1.3.17). Catalysed by 4-hydroxy-4-methyl-2-oxoglutarate aldolase: AM1_4139.
* Pyruvate => (S)-2-Acetolactate. (S)-2-Acetolactate + CO2 <=> 2 Pyruvate (R00226, EC 2.2.1.6). Catalysed by acetolactate synthase I/II/III large subunit: ilvB (AM1_1865), ilvB (AM1_3085); acetolactate synthase I/III small subunit: ilvN (AM1_2118).
